Organism: Parashewanella curva. Proteins placed by automatic annotation (unreviewed entries).

Member: cytochrome-c oxidase (EC 7.1.1.9). Genes: ccoN (D5018_18610, A0A3L8PRZ0), ctaD (D5018_13345, A0A3L8PUV3), ctaD (D5018_12980, A0A3L8PXS9)
  4 Fe(II)-[cytochrome c] + O2 + 8 H(+)(in) = 4 Fe(III)-[cytochrome c] + 2 H2O + 4 H(+)(out) [RHEA:11436]
Other members. Genes: ccoP (D5018_18625, A0A3L8PS01)

Pathway: oxidative phosphorylation (energy metabolism) in Parashewanella curva.
